MapMan bin: Vesicle trafficking > endocytic trafficking > ESCRT-mediated sorting > ESCRT-III complex > component VPS20
Species: Micromonas commoda
Database: MapMan bin assignment (PLAZA 5.0)
Identifier: 22.4.1.3.1
Parent bin: Vesicle trafficking > endocytic trafficking > ESCRT-mediated sorting > ESCRT-III complex

Genes assigned to this bin (1):
- MCO14G274
